A KEGG organism pathway
Organism: Marinovum algicola (Prokaryotes > Bacteria > Alphaproteobacteria > Marinovum)
The steps and any description are KEGG's general ones. This genome's genes are matched to them by orthology.

Reaction sequence 1
1. L-Aspartate => 4-Phospho-L-aspartate. ATP + L-Aspartate <=> ADP + 4-Phospho-L-aspartate (R00480, EC 2.7.2.4). Catalysed by aspartate kinase: MALG_01371, MALG_00071.
2. 4-Phospho-L-aspartate => L-Aspartate 4-semialdehyde. L-Aspartate 4-semialdehyde + Orthophosphate + NADP+ <=> 4-Phospho-L-aspartate + NADPH + H+ (R02291, EC 1.2.1.11). Catalysed by aspartate-semialdehyde dehydrogenase: MALG_03130.
3. L-Aspartate 4-semialdehyde => L-2,4-Diaminobutanoate. L-Glutamate + L-Aspartate 4-semialdehyde <=> 2-Oxoglutarate + L-2,4-Diaminobutanoate (R06977, EC 2.6.1.76). Catalysed by diaminobutyrate-2-oxoglutarate transaminase: MALG_00073; L-2,4-diaminobutyrate transaminase: MALG_02868.
4. L-2,4-Diaminobutanoate => N(gamma)-Acetyldiaminobutyrate. L-2,4-Diaminobutanoate + Acetyl-CoA <=> N(gamma)-Acetyldiaminobutyrate + CoA (R06978, EC 2.3.1.178). Catalysed by L-2,4-diaminobutyric acid acetyltransferase: MALG_00074.
5. N(gamma)-Acetyldiaminobutyrate => Ectoine. N(gamma)-Acetyldiaminobutyrate <=> H2O + Ectoine (R06979, EC 4.2.1.108). Catalysed by L-ectoine synthase: MALG_00072.

Reaction sequence 2
1. 3-Phospho-D-glycerate <=> 3-Phosphonooxypyruvate. 3-Phospho-D-glycerate + NAD+ <=> 3-Phosphonooxypyruvate + NADH + H+ (R01513, EC 1.1.1.95). Catalysed by D-3-phosphoglycerate dehydrogenase / 2-oxoglutarate reductase: MALG_01288, MALG_02091, MALG_04009, MALG_04925, MALG_00113.
2. 3-Phosphonooxypyruvate <=> O-Phospho-L-serine. O-Phospho-L-serine + 2-Oxoglutarate <=> 3-Phosphonooxypyruvate + L-Glutamate (R04173, EC 2.6.1.52). Catalysed by phosphoserine aminotransferase: MALG_00115.
3. O-Phospho-L-serine => L-Serine. O-Phospho-L-serine + H2O <=> L-Serine + Orthophosphate (R00582, EC 3.1.3.3). Catalysed by phosphoserine phosphatase: MALG_00118.

Reaction sequence 3
1. Choline => Betaine aldehyde. Choline + Acceptor <=> Betaine aldehyde + Reduced acceptor (R01025, EC 1.1.99.1). Catalysed by choline dehydrogenase: MALG_00883.
2. Betaine aldehyde => Betaine. Betaine aldehyde + NAD+ + H2O <=> Betaine + NADH + 2 H+ (R02565, EC 1.2.1.8). Catalysed by betaine-aldehyde dehydrogenase: MALG_00884, MALG_00770. Alternatively: Betaine aldehyde + NADP+ + H2O <=> Betaine + NADPH + 2 H+ (R02566, EC 1.2.1.8). Catalysed by betaine-aldehyde dehydrogenase: MALG_00884, MALG_00770.

Reaction sequence 4
1. Glycine + Lipoylprotein <=> [Protein]-S8-aminomethyldihydrolipoyllysine + CO2 (R03425, EC 1.4.4.2). Catalysed by glycine cleavage system P protein (glycine dehydrogenase): MALG_02709.
2. [Protein]-S8-aminomethyldihydrolipoyllysine + Tetrahydrofolate <=> Dihydrolipoylprotein + 5,10-Methylenetetrahydrofolate + Ammonia (R04125, EC 2.1.2.10). Catalysed by glycine cleavage system T protein (aminomethyltransferase): MALG_04228, MALG_02711.
3. Dihydrolipoylprotein => Lipoylprotein. Dihydrolipoylprotein + NAD+ <=> Lipoylprotein + NADH + H+ (R03815, EC 1.8.1.4). Catalysed by dihydrolipoyl dehydrogenase: MALG_04601, MALG_02054, MALG_00276, MALG_02755, MALG_01015.
4. From the substrate of step 2: Glycine + Tetrahydrofolate => Ammonia + 5,10-Methylenetetrahydrofolate. Glycine + Tetrahydrofolate + NAD+ <=> 5,10-Methylenetetrahydrofolate + Ammonia + CO2 + NADH + H+ (R01221, EC 1.4.1.27). Catalysed by glycine cleavage system P protein (glycine dehydrogenase): MALG_02709; dihydrolipoyl dehydrogenase: MALG_04601, MALG_02054, MALG_00276, MALG_02755, MALG_01015; glycine cleavage system T protein (aminomethyltransferase): MALG_04228, MALG_02711; glycine cleavage system H protein: MALG_02710.

Reaction sequence 5 (genes listed for only part of it)
1. L-Aspartate => 4-Phospho-L-aspartate. Reaction R00480 (MALG_01371, MALG_00071), as in step 1 of reaction sequence 1.
2. 4-Phospho-L-aspartate => L-Aspartate 4-semialdehyde. Reaction R02291 (MALG_03130), as in step 2 of reaction sequence 1.
3. L-Aspartate 4-semialdehyde <=> L-Homoserine. L-Homoserine + NAD+ <=> L-Aspartate 4-semialdehyde + NADH + H+ (R01773, EC 1.1.1.3). Catalysed by homoserine dehydrogenase: MALG_00989. Alternatively: L-Homoserine + NADP+ <=> L-Aspartate 4-semialdehyde + NADPH + H+ (R01775, EC 1.1.1.3). Catalysed by homoserine dehydrogenase: MALG_00989.
4. L-Homoserine => O-Phospho-L-homoserine. Reaction R01771. No gene is listed for this step.
5. O-Phospho-L-homoserine => L-Threonine. O-Phospho-L-homoserine + H2O <=> L-Threonine + Orthophosphate (R01466, EC 4.2.3.1). Catalysed by threonine synthase: MALG_00559.

Reaction sequence 6 (genes listed for only part of it)
1. Betaine => N,N-Dimethylglycine. Reaction R13016. No gene is listed for this step.
2. N,N-Dimethylglycine => Sarcosine. N,N-Dimethylglycine + Tetrahydrofolate + Electron-transferring flavoprotein <=> Sarcosine + 5,10-Methylenetetrahydrofolate + Reduced electron-transferring flavoprotein (R01565, EC 1.5.8.4). Catalysed by dimethylglycine dehydrogenase: MALG_05031, MALG_02067, MALG_02872, MALG_00176.
3. Sarcosine => Glycine. Sarcosine + H2O + Oxygen <=> Glycine + Formaldehyde + Hydrogen peroxide (R00610, EC 1.5.3.1). Catalysed by sarcosine oxidase, subunit alpha: MALG_01307; sarcosine oxidase, subunit beta: MALG_01303; sarcosine oxidase, subunit delta: MALG_01306; sarcosine oxidase, subunit gamma: MALG_01308. Alternatively: Sarcosine + Tetrahydrofolate + Oxygen <=> Glycine + 5,10-Methylenetetrahydrofolate + Hydrogen peroxide (R12967, EC 1.5.3.24). Catalysed by sarcosine oxidase, subunit alpha: MALG_01307; sarcosine oxidase, subunit beta: MALG_01303; sarcosine oxidase, subunit delta: MALG_01306; sarcosine oxidase, subunit gamma: MALG_01308.
4. Glycine <=> L-Serine. 5,10-Methylenetetrahydrofolate + Glycine + H2O <=> Tetrahydrofolate + L-Serine (R00945, EC 2.1.2.1). Catalysed by glycine hydroxymethyltransferase: MALG_00677, MALG_02732.
5. L-Serine => Pyruvate. L-Serine <=> Pyruvate + Ammonia (R00220, EC 4.3.1.17, 4.3.1.19). Catalysed by L-serine dehydratase: MALG_02197; threonine dehydratase: MALG_00608.

Further reactions
* Ectoine => N(alpha)-Acetyl-L-2,4-diaminobutyrate. Ectoine + H2O <=> N(alpha)-Acetyl-L-2,4-diaminobutyrate (R09800, EC 3.5.4.44). Catalysed by ectoine hydrolase: MALG_03274.
* 5-Hydroxyectoine <=> (2S,3S)-2-Acetamido-3-hydroxy-4-aminobutyrate. 5-Hydroxyectoine + H2O <=> (2S,3S)-2-Acetamido-3-hydroxy-4-aminobutyrate (R13638, EC 3.5.4.44). Catalysed by ectoine hydrolase: MALG_03274.
* L-Threonine <=> Glycine. L-Threonine <=> Glycine + Acetaldehyde (R00751, EC 4.1.2.48). Catalysed by threonine aldolase: MALG_00184.
* Glycine <=> L-2-Amino-3-oxobutanoic acid. Acetyl-CoA + Glycine <=> CoA + L-2-Amino-3-oxobutanoic acid (R00371, EC 2.3.1.29). Catalysed by glycine C-acetyltransferase: MALG_03456.
* Glycine <=> Glyoxylate. Glycine + 2-Oxoglutarate <=> Glyoxylate + L-Glutamate (R00372, EC 2.6.1.44). Catalysed by alanine-glyoxylate transaminase / serine-glyoxylate transaminase / serine-pyruvate transaminase: MALG_04361, MALG_04106, MALG_02902.
* Creatine => Sarcosine. Creatine + H2O <=> Sarcosine + Urea (R01566, EC 3.5.3.3). Catalysed by creatinase: MALG_03308.
* Glycine => 5-Aminolevulinate. Succinyl-CoA + Glycine <=> 5-Aminolevulinate + CoA + CO2 (R00830, EC 2.3.1.37). Catalysed by 5-aminolevulinate synthase: MALG_01543.
* Glycine <=> L-Allothreonine. L-Allothreonine <=> Glycine + Acetaldehyde (R06171, EC 4.1.2.48). Catalysed by threonine aldolase: MALG_00184.
* L-Threonine => 2-Oxobutanoate. L-Threonine <=> 2-Oxobutanoate + Ammonia (R00996, EC 4.3.1.19). Catalysed by threonine dehydratase: MALG_00608.
* L-Threonine => L-2-Amino-3-oxobutanoic acid. L-Threonine + NAD+ <=> L-2-Amino-3-oxobutanoic acid + NADH + H+ (R01465, EC 1.1.1.103). Catalysed by threonine 3-dehydrogenase: MALG_03454.
* L-Serine <=> Hydroxypyruvate. L-Serine + Pyruvate <=> Hydroxypyruvate + L-Alanine (R00585, EC 2.6.1.51). Catalysed by alanine-glyoxylate transaminase / serine-glyoxylate transaminase / serine-pyruvate transaminase: MALG_04361, MALG_04106, MALG_02902.
* L-Serine <=> Glycine. L-Serine + Glyoxylate <=> Hydroxypyruvate + Glycine (R00588, EC 2.6.1.45). Catalysed by alanine-glyoxylate transaminase / serine-glyoxylate transaminase / serine-pyruvate transaminase: MALG_04361, MALG_04106, MALG_02902.
* L-Serine => Phosphatidylserine. CDP-diacylglycerol + L-Serine <=> CMP + Phosphatidylserine (R01800, EC 2.7.8.8). Catalysed by CDP-diacylglycerol---serine O-phosphatidyltransferase: MALG_03932.
* L-Serine => L-Tryptophan. L-Serine + Indoleglycerol phosphate <=> L-Tryptophan + D-Glyceraldehyde 3-phosphate + H2O (R02722, EC 4.2.1.20). Catalysed by tryptophan synthase alpha chain: MALG_02608; tryptophan synthase beta chain: MALG_00603.
* D-Glycerate <=> Hydroxypyruvate. D-Glycerate + NAD+ <=> Hydroxypyruvate + NADH + H+ (R01388, EC 1.1.1.81). Catalysed by glyoxylate/hydroxypyruvate reductase: MALG_04196, MALG_00170.
* D-Glycerate <=> Hydroxypyruvate. D-Glycerate + NADP+ <=> Hydroxypyruvate + NADPH + H+ (R01392, EC 1.1.1.79, 1.1.1.81). Catalysed by glyoxylate/hydroxypyruvate reductase: MALG_04196, MALG_00170.
* D-Glycerate => 2-Phospho-D-glycerate. D-Glycerate + ATP <=> 2-Phospho-D-glycerate + ADP (R08572, EC 2.7.1.165). Catalysed by glycerate 2-kinase: MALG_03564.
* 2-Phospho-D-glycerate <=> 3-Phospho-D-glycerate (R01518, EC 5.4.2.11, 5.4.2.12). Catalysed by 2,3-bisphosphoglycerate-independent phosphoglycerate mutase: MALG_03321; 2,3-bisphosphoglycerate-dependent phosphoglycerate mutase: MALG_00938.

This pathway is Glycine, serine and threonine metabolism - Marinovum algicola.
KEGG pathway malg00260
Class: Metabolism > Amino acid metabolism

Modules complete in this genome
* Serine biosynthesis, glycerate-3P => serine (M00020)
* Ectoine biosynthesis, aspartate => ectoine (M00033)
* Betaine biosynthesis, choline => betaine (M00555)
* Glycine cleavage system (M00621)
